Caprolactam degradation - Thiolapillus brandeum
KEGG pathway tbn00930
Organism: Thiolapillus brandeum (Prokaryotes > Bacteria > other Gammaproteobacteria > Thiolapillus)
Derived from the reference map by orthology, which does not show that the pathway is active here.
Class: Metabolism > Xenobiotics biodegradation and metabolism

## Reactions
- 5-Carboxy-2-pentenoyl-CoA => (3S)-3-Hydroxyadipyl-CoA. 5-Carboxy-2-pentenoyl-CoA + H2O <=> (3S)-3-Hydroxyadipyl-CoA (R06942, EC 4.2.1.17). Catalysed by 3-hydroxyacyl-CoA dehydrogenase / enoyl-CoA hydratase / 3-hydroxybutyryl-CoA epimerase: TBH_C1748.
- (3S)-3-Hydroxyadipyl-CoA => 3-Oxoadipyl-CoA. (3S)-3-Hydroxyadipyl-CoA + NAD+ <=> 3-Oxoadipyl-CoA + NADH + H+ (R06941, EC 1.1.1.35). Catalysed by 3-hydroxyacyl-CoA dehydrogenase / enoyl-CoA hydratase / 3-hydroxybutyryl-CoA epimerase: TBH_C1748.
